A KEGG organism pathway
Organism: Kwoniella dendrophila (Eukaryotes > Fungi > Basidiomycetes > Tremellomycetes)
Genes are placed on KEGG's reference pathway by orthology. The organism may not use every step.

Reaction sequence 1:
(1) UDP-glucose <=> UDP-alpha-D-galactose (R00291, EC 5.1.3.2). Catalysed by UDP-glucose 4-epimerase: L201_007027 (91097696).
(2) UDP-alpha-D-galactose <=> UDP-alpha-D-galactofuranose (R00505, EC 5.4.99.9). Catalysed by UDP-galactopyranose mutase: L201_005264 (91095934).

Further reactions:
D-Galactose <=> alpha-D-Galactose (R10619, EC 5.1.3.3). Catalysed by aldose 1-epimerase: L201_004568 (91095238), L201_005877 (91096547).
D-Galactonate => 2-Dehydro-3-deoxy-D-galactonate. D-Galactonate <=> 2-Dehydro-3-deoxy-D-galactonate + H2O (R03033, EC 4.2.1.6). Catalysed by galactonate dehydratase: L201_004555 (91095225), L201_006756 (91097425).
D-Tagatose 6-phosphate <=> D-Tagatose 1,6-bisphosphate. D-Tagatose 6-phosphate + ATP <=> D-Tagatose 1,6-bisphosphate + ADP (R03236, EC 2.7.1.11). Catalysed by 6-phosphofructokinase 1: L201_001744 (91092416).
D-Tagatose 6-phosphate <=> D-Tagatose 1,6-bisphosphate. CTP + D-Tagatose 6-phosphate <=> CDP + D-Tagatose 1,6-bisphosphate (R03237, EC 2.7.1.11). Catalysed by 6-phosphofructokinase 1: L201_001744.
D-Tagatose 6-phosphate <=> D-Tagatose 1,6-bisphosphate. UTP + D-Tagatose 6-phosphate <=> UDP + D-Tagatose 1,6-bisphosphate (R03238, EC 2.7.1.11). Catalysed by 6-phosphofructokinase 1: L201_001744.
D-Tagatose 6-phosphate <=> D-Tagatose 1,6-bisphosphate. ITP + D-Tagatose 6-phosphate <=> IDP + D-Tagatose 1,6-bisphosphate (R03239, EC 2.7.1.11). Catalysed by 6-phosphofructokinase 1: L201_001744.
alpha-D-Glucose <=> alpha-D-Glucose 6-phosphate. ATP + alpha-D-Glucose <=> ADP + alpha-D-Glucose 6-phosphate (R01786, EC 2.7.1.1). Catalysed by hexokinase: L201_002480 (91093152), L201_004920 (91095590).
UDP-alpha-D-galactose => alpha-D-Galactosyl-(1->3)-1D-myo-inositol. UDP-alpha-D-galactose + myo-Inositol <=> UDP + alpha-D-Galactosyl-(1->3)-1D-myo-inositol (R01192, EC 2.4.1.123). Catalysed by inositol 3-alpha-galactosyltransferase: L201_000248 (91090920).
Sucrose => D-Glucose + D-Fructose. Sucrose + H2O <=> D-Fructose + D-Glucose (R00801, EC 3.2.1.20). Catalysed by alpha-glucosidase: L201_000860 (91091532), L201_002514 (91093186), L201_002519 (91093191), L201_008064 (91098732).
D-Glucose 1-phosphate <=> UDP-glucose. UTP + D-Glucose 1-phosphate <=> Diphosphate + UDP-glucose (R00289, EC 2.7.7.9). Catalysed by UTP--glucose-1-phosphate uridylyltransferase: L201_001084 (91091756).
D-Glucose 1-phosphate <=> alpha-D-Glucose 6-phosphate (R00959, EC 5.4.2.2). Catalysed by phosphoglucomutase: L201_003271 (91093941).

This pathway is Galactose metabolism - Kwoniella dendrophila.
KEGG pathway kep00052
Class: Metabolism > Carbohydrate metabolism

Modules complete in this genome:
UDP-Galf biosynthesis, UDP-Glc => UDP-Galf (M01004)
